Pathway: Quorum sensing - Metamycoplasma cloacale
KEGG pathway mclo02024
Organism: Metamycoplasma cloacale (Prokaryotes > Bacteria > Mycoplasmatota > Metamycoplasma)
The steps and any description are KEGG's general ones. This genome's genes are matched to them by orthology.
Class: Cellular Processes > Cellular community - prokaryotes

[Genes]
* DK849_00610: ABC transporter permease [K15581]
* DK849_00670: ABC transporter permease [K15581]
* DK849_00615: ABC transporter permease [K15582]
* DK849_00665: ABC transporter permease [K15582]
* DK849_00620: ABC transporter ATP-binding protein [K15583]
* DK849_00625: ATP-binding cassette domain-containing protein [K10823]
* DK849_00810: membrane protein insertase YidC [K03217]
* DK849_01965: hypothetical protein [K12257]
* secG (DK849_01950): preprotein translocase subunit SecG [K03075]
* DK849_01325: preprotein translocase subunit SecY [K03076]
* secA (DK849_02530): preprotein translocase subunit SecA [K03070; EC 7.4.2.8]
* DK849_00350: signal recognition particle-docking protein FtsY [K03110]
* ffh (DK849_01800): signal recognition particle protein [K03106; EC 3.6.5.4]
